A KEGG organism pathway
Organism: Dorea formicigenerans (Prokaryotes > Bacteria > Clostridia > Dorea)
Derived from the reference map by orthology, which does not show that the pathway is active here.

Reactions:
  Propanoyl-CoA => 2-Oxobutanoate. 2 Oxidized ferredoxin + 2-Oxobutanoate + CoA <=> 2 Reduced ferredoxin + Propanoyl-CoA + CO2 + 2 H+ (R01199, EC 1.2.7.1). Catalysed by pyruvate ferredoxin oxidoreductase alpha subunit: porA (NQ560_04065); pyruvate ferredoxin oxidoreductase beta subunit: NQ560_04070; pyruvate ferredoxin oxidoreductase delta subunit: NQ560_04060; pyruvate ferredoxin oxidoreductase gamma subunit: NQ560_04055.
  Propanoyl phosphate <=> Propanoyl-CoA. Propanoyl-CoA + Orthophosphate <=> Propanoyl phosphate + CoA (R00921, EC 2.3.1.8). Catalysed by phosphate acetyltransferase: pta (NQ560_08040).
  2-Oxobutanoate <=> Propanoyl-CoA. 2-Oxobutanoate + CoA <=> Propanoyl-CoA + Formate (R06987, EC 2.3.1.54). Catalysed by formate C-acetyltransferase: pflB (NQ560_07840).
  Enzyme N6-(dihydrolipoyl)lysine => Enzyme N6-(lipoyl)lysine. Enzyme N6-(dihydrolipoyl)lysine + NAD+ <=> Enzyme N6-(lipoyl)lysine + NADH + H+ (R07618, EC 1.8.1.4). Catalysed by dihydrolipoyl dehydrogenase: lpdA (NQ560_00220).
  Propanoate <=> Propanoyl phosphate. ATP + Propanoate <=> ADP + Propanoyl phosphate (R01353, EC 2.7.2.1). Catalysed by acetate kinase: NQ560_08035.
  Acetyl-CoA => Malonyl-CoA. ATP + Acetyl-CoA + HCO3- <=> ADP + Orthophosphate + Malonyl-CoA (R00742, EC 6.4.1.2). Catalysed by acetyl-CoA carboxylase, biotin carboxylase subunit: NQ560_13485, accC (NQ560_13555); acetyl-CoA carboxylase biotin carboxyl carrier protein: accB (NQ560_13495), accB (NQ560_13550).
  2-Hydroxybutanoic acid <=> 2-Oxobutanoate. 2-Hydroxybutanoic acid + NAD+ <=> 2-Oxobutanoate + NADH + H+ (R01000, EC 1.1.1.27). Catalysed by L-lactate dehydrogenase: NQ560_05485.
  Glycerone phosphate => Methylglyoxal. Glycerone phosphate <=> Methylglyoxal + Orthophosphate (R01016, EC 4.2.3.3). Catalysed by methylglyoxal synthase: NQ560_07660.
  Propane-1,2-diol <=> (S)-Lactaldehyde. Propane-1,2-diol + NAD+ <=> (S)-Lactaldehyde + NADH + H+ (R02257, EC 1.1.1.77). Catalysed by lactaldehyde reductase: fucO (NQ560_06395).

Compounds on the reference map, across all species:
Acetyl-CoA; Succinate; Thiamin diphosphate; Malonyl-CoA; Succinyl-CoA; beta-Alanine; Propanoyl-CoA; 2-Oxobutanoate; Glycerone phosphate; Propanoate; (S)-Lactate; 3-Oxopropanoate; (S)-Lactaldehyde; Propanal; Acrylic acid; Methylglyoxal; Propane-1,2-diol; (S)-Methylmalonyl-CoA; Propynoate; Lactoyl-CoA; Propenoyl-CoA; 3-Hydroxypropanoate; (R)-Methylmalonyl-CoA; Methylmalonate; 2-Methylcitrate; beta-Alanyl-CoA; Propanoyl phosphate; (Z)-But-2-ene-1,2,3-tricarboxylate; (2S,3R)-3-Hydroxybutane-1,2,3-tricarboxylate; Hydroxyacetone; 3-Hydroxypropionyl-CoA; Propane-1-ol; Propionyladenylate; 2-Hydroxybutanoic acid; 3-Oxopropionyl-CoA; (S)-Methylmalonate semialdehyde; Enzyme N6-(lipoyl)lysine; Enzyme N6-(dihydrolipoyl)lysine; 2-(alpha-Hydroxypropyl)thiamine diphosphate; Enzyme N6-(S-propyldihydrolipoyl)lysine; 2-Methyl-trans-aconitate

Name of this pathway: Propanoate metabolism - Dorea formicigenerans
KEGG pathway dfm00640
Class: Metabolism > Carbohydrate metabolism

Related pathways:
  Glycolysis / Gluconeogenesis; Citrate cycle (TCA cycle); Glycine, serine and threonine metabolism; Cysteine and methionine metabolism; Valine, leucine and isoleucine degradation; Pyruvate metabolism; C5-Branched dibasic acid metabolism; Pantothenate and CoA biosynthesis
